(R)-pantothenate biosynthesis in Desulfocucumis palustris

Class: Cofactor biosynthesis. Proteins placed by automatic annotation (unreviewed entries).

Sub-pathway: (R)-pantoate from 3-methyl-2-oxobutanoate
Step 1 of 2: 3-methyl-2-oxobutanoate hydroxymethyltransferase (EC 2.1.2.11). Genes: panB (DCCM_0243, A0A2L2X7U1)
  (6R)-5,10-methylene-5,6,7,8-tetrahydrofolate + 3-methyl-2-oxobutanoate + H2O = 2-dehydropantoate + (6S)-5,6,7,8-tetrahydrofolate [RHEA:11824]

Sub-pathway: beta-alanine from L-aspartate
Step 1 of 1: aspartate 1-decarboxylase (EC 4.1.1.11). Genes: panD (DCCM_0241, A0A2L2X7S2)
  L-aspartate + H(+) = beta-alanine + CO2 [RHEA:19497]

Sub-pathway: (R)-pantothenate from (R)-pantoate and beta-alanine
Step 1 of 1: pantoate--beta-alanine ligase (AMP-forming) (EC 6.3.2.1). Genes: panC (DCCM_0242, A0A2L2XDZ8)
  (R)-pantoate + beta-alanine + ATP = (R)-pantothenate + AMP + diphosphate + H(+) [RHEA:10912]
